Glutamate metabolism in Acidocella facilis ATCC 35904
Subsystem of EMBL GEMs Acidocella facilis ATCC 35904, a genome-scale metabolic model of Acidocella facilis ATCC 35904. It holds 6 reactions and 11 genes.
The model file names no subsystems; reactions are grouped by the subsystem or pathway that their identifiers have in BiGG, VMH, KEGG or MetaCyc, so a group may be only a fragment of its pathway.

1. Glutamine synthetase (GLNS), EC 6.3.1.2
   ATP + L-Glutamate + Ammonium -> ADP + L-Glutamine + H+ + Phosphate  (cytosol)
   Genes: WP_008495009.1 or WP_026438707.1 or WP_026439020.1

2. Glutaminase (GLUN), EC 6.3.5.5
   L-Glutamine + H2O -> L-Glutamate + Ammonium  (cytosol)
   Genes: WP_026439224.1 or WP_026440753.1

3. Glutamate Decarboxylase (GLUDC), EC 4.1.1.15
   L-Glutamate + H+ -> 4-Aminobutanoate + CO2  (cytosol)
   Genes: WP_026440752.1

4. Glutamate dehydrogenase  NAD (GLUDxi), EC 1.4.1.4
   L-Glutamate + H2O + Nicotinamide adenine dinucleotide -> 2-Oxoglutarate + H+ + Nicotinamide adenine dinucleotide - reduced + Ammonium  (cytosol)
   Genes: WP_051622068.1

5. Glutamate dehydrogenase (NADP) (GLUDy), EC 1.4.1.4
   L-Glutamate + H2O + Nicotinamide adenine dinucleotide phosphate <-> 2-Oxoglutarate + H+ + Nicotinamide adenine dinucleotide phosphate - reduced + Ammonium  (cytosol)
   Genes: WP_051622068.1

6. Glutamate synthase (NADPH) (GLUSy), EC 1.4.1.13
   2-Oxoglutarate + L-Glutamine + H+ + Nicotinamide adenine dinucleotide phosphate - reduced -> 2 L-Glutamate + Nicotinamide adenine dinucleotide phosphate  (cytosol)
   Genes: (WP_008492887.1 and WP_026438645.1) or (WP_026438706.1 and WP_026438868.1)